Purine and Pyrimidine Biosynthesis in Nocardia speluncae NBRC 108251
Subsystem of EMBL GEMs Nocardia speluncae NBRC 108251, a genome-scale metabolic model of Nocardia speluncae NBRC 108251. It holds 20 reactions and 23 genes.
The model file names no subsystems; reactions are grouped by the subsystem or pathway that their identifiers have in BiGG, VMH, KEGG or MetaCyc, so a group may be only a fragment of its pathway.

1. Adenylosuccinate synthase, EC 6.3.4.4
   L-Aspartate + GTP + IMP => N6-(1,2-Dicarboxyethyl)-AMP + GDP + 2 H+ + Phosphate  (cytosol)
   Genes: WP_068049617.1

2. Adenylsuccinate lyase, EC 4.3.2.2
   N6-(1,2-Dicarboxyethyl)-AMP <=> AMP + Fumarate  (cytosol)
   Genes: WP_068045819.1

3. Adenylosuccinate lyase, EC 4.3.2.2
   (S)-2-[5-Amino-1-(5-phospho-D-ribosyl)imidazole-4-carboxamido]succinate <=> 5-Amino-1-(5-Phospho-D-ribosyl)imidazole-4-carboxamide + Fumarate  (cytosol)
   Genes: WP_068045819.1

4. Phosphoribosylaminoimidazolecarboxamide formyltransferase, EC 2.1.2.3
   10-Formyltetrahydrofolate + 5-Amino-1-(5-Phospho-D-ribosyl)imidazole-4-carboxamide <=> 5-Formamido-1-(5-phospho-D-ribosyl)imidazole-4-carboxamide + 5,6,7,8-Tetrahydrofolate  (cytosol)
   Genes: WP_068042795.1

5. IMP cyclohydrolase, EC 3.5.4.10
   H2O + IMP <=> 5-Formamido-1-(5-phospho-D-ribosyl)imidazole-4-carboxamide  (cytosol)
   Genes: WP_068042795.1

6. Phosphoribosylglycinamide formyltransferase, EC 2.1.2.2
   10-Formyltetrahydrofolate + N1-(5-Phospho-D-ribosyl)glycinamide <=> N2-Formyl-N1-(5-phospho-D-ribosyl)glycinamide + H+ + 5,6,7,8-Tetrahydrofolate  (cytosol)
   Genes: WP_068042988.1

7. Phosphoribosylformylglycinamidine synthase, EC 6.3.5.3
   ATP + N2-Formyl-N1-(5-phospho-D-ribosyl)glycinamide + L-Glutamine + H2O => ADP + 2-(Formamido)-N1-(5-phospho-D-ribosyl)acetamidine + L-Glutamate + H+ + Phosphate  (cytosol)
   Genes: WP_068045387.1 and WP_068045399.1

8. Phosphoribosylaminoimidazole synthase, EC 6.3.3.1
   ATP + 2-(Formamido)-N1-(5-phospho-D-ribosyl)acetamidine => ADP + 5-amino-1-(5-phospho-D-ribosyl)imidazole + 2 H+ + Phosphate  (cytosol)
   Genes: WP_068045372.1

9. Aspartate carbamoyltransferase, EC 2.1.3.2
   L-Aspartate + Carbamoyl phosphate => N-Carbamoyl-L-aspartate + H+ + Phosphate  (cytosol)
   Genes: WP_068037239.1

10. Dihydroorotase, EC 3.5.2.3
   (S)-Dihydroorotate + H2O <=> N-Carbamoyl-L-aspartate + H+  (cytosol)
   Genes: WP_084470636.1

11. CTP synthase (glutamine), EC 6.3.4.2
   ATP + L-Glutamine + H2O + UTP => ADP + CTP + L-Glutamate + 2 H+ + Phosphate  (cytosol)
   Genes: WP_068047102.1

12. Dihydoorotic acid dehydrogenase (quinone8)
   (S)-Dihydroorotate + Ubiquinone-8 => Orotate + Ubiquinol-8  (cytosol)
   Genes: WP_068036115.1

13. Orotate phosphoribosyltransferase, EC 2.4.2.10
   Orotidine 5'-phosphate + Diphosphate <=> Orotate + 5-Phospho-alpha-D-ribose 1-diphosphate  (cytosol)
   Genes: WP_068049614.1

14. Glutamine phosphoribosyldiphosphate amidotransferase, EC 2.4.2.14
   L-Glutamine + H2O + 5-Phospho-alpha-D-ribose 1-diphosphate => L-Glutamate + Diphosphate + 5-Phospho-beta-D-ribosylamine  (cytosol)
   Genes: WP_068038581.1 or WP_068045375.1

15. Phosphoribosylglycinamide synthase, EC 6.3.4.13
   ATP + Glycine + 5-Phospho-beta-D-ribosylamine <=> ADP + N1-(5-Phospho-D-ribosyl)glycinamide + H+ + Phosphate  (cytosol)
   Genes: WP_068045426.1

16. Dihydroorotic acid (menaquinone-8)
   (S)-Dihydroorotate + Menaquinone 8 => Menaquinol 8 + Orotate  (cytosol)
   Genes: WP_068036115.1

17. IMP dehydrogenase, EC 1.1.1.205
   H2O + IMP + Nicotinamide adenine dinucleotide => H+ + Nicotinamide adenine dinucleotide - reduced + Xanthosine 5'-phosphate  (cytosol)
   Genes: WP_068036429.1 or WP_068042898.1 or (WP_068036138.1 and WP_068042985.1 and WP_084471135.1)

18. GMP synthase, EC 6.3.5.2
   ATP + L-Glutamine + H2O + Xanthosine 5'-phosphate => AMP + L-Glutamate + GMP + 2 H+ + Diphosphate  (cytosol)
   Genes: WP_068042987.1

19. Orotidine-5'-phosphate decarboxylase, EC 4.1.1.23
   H+ + Orotidine 5'-phosphate => CO2 + UMP  (cytosol)
   Genes: WP_068038089.1

20. Phosphoribosylaminoimidazolesuccinocarboxamide synthase, EC 6.3.2.6
   5-amino-1-(5-phospho-D-ribosyl)imidazole-4-carboxylate + L-Aspartate + ATP => (S)-2-[5-Amino-1-(5-phospho-D-ribosyl)imidazole-4-carboxamido]succinate + ADP + H+ + Phosphate  (cytosol)
   Genes: WP_068050129.1